Sphingolipid metabolism in Candidozyma duobushaemuli

Class: Lipid metabolism. Proteins placed by automatic annotation (unreviewed entries).

Member: 3-dehydrosphinganine reductase (EC 1.1.1.102). Genes: CXQ87_002458 (A0A2V1A8E8)
  sphinganine + NADP(+) = 3-oxosphinganine + NADPH + H(+) [RHEA:22640]
Member: sphingolipid 8-(E)-desaturase (EC 1.14.19.18). Genes: CXQ87_003812 (A0A2V1ADZ2)
  an N-acylsphing-4-enine + 2 Fe(II)-[cytochrome b5] + O2 + 2 H(+) = a (4E,8E)-4-sphinga-4,8-dienine ceramide + 2 Fe(III)-[cytochrome b5] + 2 H2O [RHEA:46280]
Other members. Genes: CXQ87_002874 (A0A2V1A8L5)
